Organism: Magnolia biondii
Source: MapMan bin assignment (PLAZA 5.0)

Genes assigned to this bin (10):
MBI05_g14239_MAGBIO, MBI09_g06375_MAGBIO, MBI09_g06863_MAGBIO, MBI14_g09422_MAGBIO, MBI16_g18330_MAGBIO, MBI18_g37157_MAGBIO, MBI18_g44773_MAGBIO, MBI19_g42928_MAGBIO, MBI19_g42929_MAGBIO, MBI19_g44769_MAGBIO

MapMan bin: Solute transport > carrier-mediated transport > APC superfamily > AAAP family > auxin transporter (AUX/LAX)
Identifier: 24.2.3.4.5
Parent bin: Solute transport > carrier-mediated transport > APC superfamily > AAAP family
